Organism: Corynebacterium sphenisci DSM 44792. Proteins placed by automatic annotation (unreviewed entries).

Sub-pathway: L-histidine from 5-phospho-alpha-D-ribose 1-diphosphate
Step 1 of 9: ATP phosphoribosyltransferase (EC 2.4.2.17). Genes: hisG (CSPHI_06670, A0A1L7CY66)
  1-(5-phospho-beta-D-ribosyl)-ATP + diphosphate = 5-phospho-alpha-D-ribose 1-diphosphate + ATP [RHEA:18473]
Step 2 of 9: phosphoribosyl-ATP diphosphatase (EC 3.6.1.31). Genes: hisE (CSPHI_06665, A0A1L7CY14)
  1-(5-phospho-beta-D-ribosyl)-ATP + H2O = 1-(5-phospho-beta-D-ribosyl)-5'-AMP + diphosphate + H(+) [RHEA:22828]
Step 3 of 9: phosphoribosyl-AMP cyclohydrolase (EC 3.5.4.19); phosphoribosyl-ATP diphosphatase (EC 3.6.1.31). Genes: hisI (CSPHI_07485, A0A1L7CYK3)
  1-(5-phospho-beta-D-ribosyl)-5'-AMP + H2O = 1-(5-phospho-beta-D-ribosyl)-5-[(5-phospho-beta-D-ribosylamino)methylideneamino]imidazole-4-carboxamide [RHEA:20049]
  1-(5-phospho-beta-D-ribosyl)-ATP + H2O = 1-(5-phospho-beta-D-ribosyl)-5'-AMP + diphosphate + H(+) [RHEA:22828]
Step 4 of 9: 1-(5-phosphoribosyl)-5-[(5-phosphoribosylamino)methylideneamino]imidazole-4-carboxamide isomerase (EC 5.3.1.16). Genes: hisA (CSPHI_07505, A0A1L7CYK2)
  1-(5-phospho-beta-D-ribosyl)-5-[(5-phospho-beta-D-ribosylamino)methylideneamino]imidazole-4-carboxamide = 5-[(5-phospho-1-deoxy-D-ribulos-1-ylimino)methylamino]-1-(5-phospho-beta-D-ribosyl)imidazole-4-carboxamide [RHEA:15469]
Step 5 of 9: imidazole glycerol-phosphate synthase (EC 4.3.2.10). Genes: hisF (CSPHI_07490, A0A1L7CYJ6)
  5-[(5-phospho-1-deoxy-D-ribulos-1-ylimino)methylamino]-1-(5-phospho-beta-D-ribosyl)imidazole-4-carboxamide + L-glutamine = D-erythro-1-(imidazol-4-yl)glycerol 3-phosphate + 5-amino-1-(5-phospho-beta-D-ribosyl)imidazole-4-carboxamide + L-glutamate + H(+) [RHEA:24793]
Step 5 of 9: imidazole glycerol-phosphate synthase (EC 4.3.2.10); glutaminase (EC 3.5.1.2). Genes: hisH (CSPHI_07515, A0A1L7CYL0)
  5-[(5-phospho-1-deoxy-D-ribulos-1-ylimino)methylamino]-1-(5-phospho-beta-D-ribosyl)imidazole-4-carboxamide + L-glutamine = D-erythro-1-(imidazol-4-yl)glycerol 3-phosphate + 5-amino-1-(5-phospho-beta-D-ribosyl)imidazole-4-carboxamide + L-glutamate + H(+) [RHEA:24793]
  L-glutamine + H2O = L-glutamate + NH4(+) [RHEA:15889]
Step 6 of 9: imidazoleglycerol-phosphate dehydratase (EC 4.2.1.19). Genes: hisB (CSPHI_07535, A0A1L7CYG4)
  D-erythro-1-(imidazol-4-yl)glycerol 3-phosphate = 3-(imidazol-4-yl)-2-oxopropyl phosphate + H2O [RHEA:11040]
Step 9 of 9: histidinol dehydrogenase (EC 1.1.1.23). Genes: hisD (CSPHI_07545, A0A1L7CYF8)
  L-histidinol + 2 NAD(+) + H2O = L-histidine + 2 NADH + 3 H(+) [RHEA:20641]

Pathway: L-histidine biosynthesis (amino-acid biosynthesis) in Corynebacterium sphenisci DSM 44792.
